Target: CLEC4D
Organism: Homo sapiens
Evidence: text mining, prediction, high-throughput screens or automatic expansion of pathway diagrams; not curated as such by hand
Identifier: Q8WXI8
Protein name: C-type lectin domain family 4 member D

Text-mined or predicted regulation:
1. Transcription factors without a cited paper, each regulates transcription of CLEC4D: CTCF, TAL1 [PAZAR, DoRothEA confidence D]

Intercellular roles and location: extracellular, intracellular, plasma membrane, receptor, transmembrane, transmembrane predicted